Ubiquinone biosynthesis in Azospirillum doebereinerae

Class: Cofactor biosynthesis. Proteins placed by automatic annotation (unreviewed entries).

Member: 4-hydroxybenzoate polyprenyltransferase (EC 2.5.1.39). Genes: ubiA (EJ913_07365, A0A3S0WWP1)
  all-trans-octaprenyl diphosphate + 4-hydroxybenzoate = 4-hydroxy-3-(all-trans-octaprenyl)benzoate + diphosphate [RHEA:27782]
Member: 2-methoxy-6-polyprenyl-1,4-benzoquinol methylase (EC 2.1.1.201); demethylmenaquinone methyltransferase (EC 2.1.1.163). Genes: ubiE (EJ913_30380, A0A3S0V2F8)
  a 2-methoxy-6-(all-trans-polyprenyl)benzene-1,4-diol + S-adenosyl-L-methionine = a 5-methoxy-2-methyl-3-(all-trans-polyprenyl)benzene-1,4-diol + S-adenosyl-L-homocysteine + H(+) [RHEA:28286]
  a 2-demethylmenaquinol + S-adenosyl-L-methionine = a menaquinol + S-adenosyl-L-homocysteine + H(+) [RHEA:42640]
Member: 3-demethylubiquinol 3-O-methyltransferase (EC 2.1.1.64); 2-polyprenyl-6-hydroxyphenol methylase (EC 2.1.1.222). Genes: ubiG (EJ913_24900, A0A3S0V428)
  a 3-demethylubiquinol + S-adenosyl-L-methionine = a ubiquinol + S-adenosyl-L-homocysteine + H(+) [RHEA:44380]
  a 3-(all-trans-polyprenyl)benzene-1,2-diol + S-adenosyl-L-methionine = a 2-methoxy-6-(all-trans-polyprenyl)phenol + S-adenosyl-L-homocysteine + H(+) [RHEA:31411]
Member: 3-demethoxyubiquinol 3-hydroxylase (EC 1.14.99.60). Genes: coq7 (EJ913_04040, A0A3S0WPG6)
  a 5-methoxy-2-methyl-3-(all-trans-polyprenyl)benzene-1,4-diol + AH2 + O2 = a 3-demethylubiquinol + A + H2O [RHEA:50908]
Other members. Genes: EJ913_09320 (A0A3S0V797), ubiB (EJ913_30375, A0A3S0VDM4), ubiV (EJ913_28375, A0A3S0WQV3), EJ913_15535 (A0A3S0WYN2), ubiU (EJ913_10765, A0A3S0XBP2), ubiU (EJ913_28380, A0A433J0J9), ubiV (EJ913_10770, A0A433J9X0)
